Organism: Methylovorus glucosotrophus SIP3-4, genome GCF_000023745.1 (Betaproteobacteria); 2 of 3 orthologous groups of one pathway present.

- LipA, Lipoate synthase (COG0320; EC 2.8.1.8): MSIP34_RS12790 (WP_015831024.1, 326 aa)
  [[Fe-S] cluster scaffold protein carrying a second [4Fe-4S](2+) cluster] + N(6)-octanoyl-L-lysyl-[protein] + 2 oxidized [2Fe-2S]-[ferredoxin] + 2 S-adenosyl-L-methionine + 4 H(+) = [[Fe-S] cluster scaffold protein] + N(6)-[(R)-dihydrolipoyl]-L-lysyl-[protein] + 4 Fe(3+) + 2 hydrogen sulfide + 2 5'-deoxyadenosine + 2 L-methionine + 2 reduced [2Fe-2S]-[ferredoxin]
- LipB, Lipoate-protein ligase B (COG0321; EC 2.3.1.181): MSIP34_RS12785 (WP_015831023.1, 213 aa)
  octanoyl-[ACP] + L-lysyl-[protein] = N(6)-octanoyl-L-lysyl-[protein] + holo-[ACP] + H(+)
Not found in this genome: LplA (COG0095)

Pathway or system: Lipoate biosynthesis.
